L-phenylalanine biosynthesis in Rhodovulum strictum

Class: Amino-acid biosynthesis. Proteins placed by automatic annotation (unreviewed entries).

Sub-pathway: phenylpyruvate from prephenate
Step 1 of 1: prephenate dehydratase (EC 4.2.1.51). Genes: GH815_11240 (A0A844BGA8)
  prephenate + H(+) = 3-phenylpyruvate + CO2 + H2O [RHEA:21648]
